293424.15 (emmamglass/bacterialvaginosis_interactions): Selenocompound metabolism
Organism: uncultured Gardnerella sp.
4 reactions and 10 genes.
The model file names no subsystems; reactions are grouped by the subsystem or pathway that their identifiers have in BiGG, VMH, KEGG or MetaCyc, so a group may be only a fragment of its pathway.
The model names genes by KEGG entries, such as myv:G155_14230. These are probably homologs, not this organism's own genes.

1. Hydrogen selenide:NADP+ oxidoreductase (rxn32752_c), EC 1.8.1.-, 1.8.1.9
   Selenite + 3 NADPH + 4 H+ <-> Selenide + 3 H2O + 3 NADP  (cytosol)
   Genes: myv:G155_14230 or gva:HMPREF0424_0054 or ffa:FFWV33_10370 or bla:BLA_1545 or fll:EI427_00450

2. methaneselenol:NADP+ oxidoreductase (rxn16213_c), EC 1.8.1.9
   Methylselenic acid + 2 NADPH + 3 H+ <-> Methaneselenol + 2 H2O + 2 NADP  (cytosol)
   Genes: myv:G155_14230 or gva:HMPREF0424_0054 or ffa:FFWV33_10370 or bla:BLA_1545 or fll:EI427_00450

3. ATP:selenate adenylyltransferase (rxn23129_c), EC 2.7.7.4
   Selenate + ATP <-> PPi + Adenylylselenate  (cytosol)
   Genes: pcay:FRD00_13355 or azt:TSH58p_03810 or bsym:CIT39_26695

4. 5-methyltetrahydropteroyltri-L-glutamate:L-selenohomocysteine Se-methyltransferase (rxn16206_c), EC 2.1.1.13, 2.1.1.14
   5-Methyltetrahydropteroyltri-L-glutamate + Selenohomocysteine <-> Tetrahydropteroyltri-L-glutamate + Selenomethionine  (cytosol)
   Genes: daa:AKL17_2636 or gva:HMPREF0424_0934